# PCDHGA10
Organism: Homo sapiens

Predicted complexes listed under this subunit:
1. TCL1A, DNMT3B, PCDHA7, PCDHA6, PCDHA4, PCDHA12, PCDHGA10, PCDHA8, PCDHA3, PCDHA2, PCDHA13, PCDHA11, PCDHA10, PCDHA1, DNMT3A [hu.MAP3]